# Carbohydrate metabolism > oligosaccharide metabolism > raffinose alpha-galactosidase

Organism: Actinidia chinensis
Source: MapMan bin assignment (PLAZA 5.0)

Genes assigned to this bin (1):
- Actinidia38554

Identifier: 3.4.4
Parent bin: Carbohydrate metabolism > oligosaccharide metabolism
